Organism: Spirochaeta africana DSM 8902. Proteins placed by automatic annotation (unreviewed entries).

Sub-pathway: acetyl-CoA from acetate
Step 1 of 2: acetate kinase (EC 2.7.2.1). Genes: ackA (Spiaf_1162, H9UI98), ackA (Spiaf_2497, H9ULY5)
  acetate + ATP = acetyl phosphate + ADP [RHEA:11352]

Pathway: acetyl-CoA biosynthesis (metabolic intermediate biosynthesis) in Spirochaeta africana DSM 8902.
